MapMan bin: Multi-process regulation > phosphatidylinositol and inositol phosphate system > degradation > SAC phosphoinositide phosphatase activities > SAC-group-III phosphoinositide phosphatase
Species: Olea europaea
Database: MapMan bin assignment (PLAZA 5.0)
Identifier: 27.5.2.7.3
Parent bin: Multi-process regulation > phosphatidylinositol and inositol phosphate system > degradation > SAC phosphoinositide phosphatase activities

Genes assigned to this bin (1):
- Oeu020818.1
